Carbapenem biosynthesis - Azorhizobium caulinodans
KEGG pathway azc00332
Organism: Azorhizobium caulinodans (Prokaryotes > Bacteria > Alphaproteobacteria > Azorhizobium)
Projected from a reference pathway through KEGG orthologs, so not all of it need apply to this organism.
Class: Metabolism > Biosynthesis of other secondary metabolites

## Reactions
* L-Glutamate => L-Glutamyl 5-phosphate. ATP + L-Glutamate <=> ADP + L-Glutamyl 5-phosphate (R00239, EC 2.7.2.11). Catalysed by glutamate 5-kinase: AZC_4139.
* L-Glutamyl 5-phosphate => L-Glutamate 5-semialdehyde. L-Glutamate 5-semialdehyde + Orthophosphate + NADP+ <=> L-Glutamyl 5-phosphate + NADPH + H+ (R03313, EC 1.2.1.41). Catalysed by glutamate-5-semialdehyde dehydrogenase: AZC_4138.
